UMP biosynthesis via de novo pathway in Agromyces intestinalis

Class: Pyrimidine metabolism. Proteins placed by automatic annotation (unreviewed entries).

Sub-pathway: (S)-dihydroorotate from bicarbonate
Step 1 of 3: carbamoyl-phosphate synthase (glutamine-hydrolyzing) (EC 6.3.5.5); glutaminase (EC 3.5.1.2). Genes: carA (FLP10_16750, A0A5C1YJV5)
  hydrogencarbonate + L-glutamine + 2 ATP + H2O = carbamoyl phosphate + L-glutamate + 2 ADP + phosphate + 2 H(+) [RHEA:18633]
  L-glutamine + H2O = L-glutamate + NH4(+) [RHEA:15889]
Step 1 of 3: carbamoyl-phosphate synthase (glutamine-hydrolyzing) (EC 6.3.5.5); carbamoyl-phosphate synthase (ammonia) (EC 6.3.4.16). Genes: carB (FLP10_16755, A0A5C1YKQ5)
  hydrogencarbonate + L-glutamine + 2 ATP + H2O = carbamoyl phosphate + L-glutamate + 2 ADP + phosphate + 2 H(+) [RHEA:18633]
  hydrogencarbonate + NH4(+) + 2 ATP = carbamoyl phosphate + 2 ADP + phosphate + 2 H(+) [RHEA:18029]
Step 2 of 3: aspartate carbamoyltransferase (EC 2.1.3.2). Genes: pyrB (FLP10_16735, A0A5C1YJY5)
  carbamoyl phosphate + L-aspartate = N-carbamoyl-L-aspartate + phosphate + H(+) [RHEA:20013]
Step 3 of 3: dihydroorotase (EC 3.5.2.3). Genes: pyrC (FLP10_16740, A0A5C1YL53)
  (S)-dihydroorotate + H2O = N-carbamoyl-L-aspartate + H(+) [RHEA:24296]

Sub-pathway: orotate from (S)-dihydroorotate (quinone route)
Step 1 of 1: dihydroorotate dehydrogenase (quinone) (EC 1.3.5.2). Genes: pyrD (FLP10_01170, A0A5C1YDV5)
  (S)-dihydroorotate + a quinone = orotate + a quinol [RHEA:30187]

Sub-pathway: UMP from orotate
Step 1 of 2: orotate phosphoribosyltransferase (EC 2.4.2.10). Genes: pyrE (FLP10_10105, A0A5C1YL60)
  orotidine 5'-phosphate + diphosphate = orotate + 5-phospho-alpha-D-ribose 1-diphosphate [RHEA:10380]
Step 2 of 2: orotidine-5'-phosphate decarboxylase (EC 4.1.1.23). Genes: pyrF (FLP10_16760, A0A5C1YIT6)
  orotidine 5'-phosphate + H(+) = UMP + CO2 [RHEA:11596]
